Lipoprotein biosynthesis (diacylglyceryl transfer) in Falsochrobactrum ovis

Class: Protein modification. Proteins placed by automatic annotation (unreviewed entries).

Member: phosphatidylglycerol--prolipoprotein diacylglyceryl transferase (EC 2.5.1.145). Genes: lgt (C7374_10262, A0A364JXP0)
  L-cysteinyl-[prolipoprotein] + a 1,2-diacyl-sn-glycero-3-phospho-(1'-sn-glycerol) = an S-1,2-diacyl-sn-glyceryl-L-cysteinyl-[prolipoprotein] + sn-glycerol 1-phosphate + H(+) [RHEA:56712]
